Organism: Solanum tuberosum
Source: MapMan bin assignment (Mercator4 v7, UniTato)

Genes assigned to this bin (2):
- Soltu.DM.01G044280
- Soltu.DM.01G044260

MapMan bin: Photosynthesis > photophosphorylation > photosystem II > LHC-II complex > component *(LHCb6)
Identifier: 1.1.1.1.4
Parent bin: Photosynthesis > photophosphorylation > photosystem II > LHC-II complex
